Organism: Cryobacterium suzukii. Proteins placed by automatic annotation (unreviewed entries).

Sub-pathway: succinyl-CoA from 2-oxoglutarate (dehydrogenase route)
Step 1 of 1: dihydrolipoyllysine-residue succinyltransferase (EC 2.3.1.61); oxoglutarate dehydrogenase (succinyl-transferring) (EC 1.2.4.2). Genes: E3T39_13985 (A0A4R9AD36)
  N(6)-[(R)-dihydrolipoyl]-L-lysyl-[protein] + succinyl-CoA = N(6)-[(R)-S(8)-succinyldihydrolipoyl]-L-lysyl-[protein] + CoA [RHEA:15213]
  N(6)-[(R)-lipoyl]-L-lysyl-[protein] + 2-oxoglutarate + H(+) = N(6)-[(R)-S(8)-succinyldihydrolipoyl]-L-lysyl-[protein] + CO2 [RHEA:12188]

Sub-pathway: succinate from succinyl-CoA (ligase route)
Step 1 of 1: succinate--CoA ligase (ADP-forming) (EC 6.2.1.5); succinate--CoA ligase (GDP-forming) (EC 6.2.1.4). Genes: sucD (E3T39_09730, A0A4R9AEU2), sucC (E3T39_09725, A0A4R9AFM1)
  succinate + ATP + CoA = succinyl-CoA + ADP + phosphate [RHEA:17661]
  GTP + succinate + CoA = succinyl-CoA + GDP + phosphate [RHEA:22120]

Sub-pathway: fumarate from succinate (eukaryal route)
Step 1 of 1: succinate dehydrogenase (EC 1.3.5.1). Genes: E3T39_11750 (A0A4R9AE46)
  a quinone + succinate = fumarate + a quinol [RHEA:40523]

Sub-pathway: (S)-malate from fumarate
Step 1 of 1: fumarate hydratase (EC 4.2.1.2). Genes: fumC (E3T39_14810, A0A4R9ACI7)
  (S)-malate = fumarate + H2O [RHEA:12460]

Sub-pathway: oxaloacetate from (S)-malate (quinone route)
Step 1 of 1: malate dehydrogenase (quinone) (EC 1.1.5.4). Genes: mqo (E3T39_05540, A0A4R9AGZ3)
  (S)-malate + a quinone = a quinol + oxaloacetate [RHEA:46012]

Sub-pathway: isocitrate from oxaloacetate
Step 1 of 2: citrate synthase (unknown stereospecificity) (EC 2.3.3.16); citrate (Si)-synthase (EC 2.3.3.1). Genes: E3T39_14100 (A0A4R9ABS1), E3T39_15050 (A0A4R9ACI6)
  oxaloacetate + acetyl-CoA + H2O = citrate + CoA + H(+) [RHEA:16845]
Step 2 of 2: aconitate hydratase (EC 4.2.1.3). Genes: E3T39_02565 (A0A4R9AK58)
  citrate = D-threo-isocitrate [RHEA:10336]

Pathway: tricarboxylic acid cycle (carbohydrate metabolism) in Cryobacterium suzukii.
